One subsystem of EMBL GEMs Chishuiella changwenlii DSM 27989, a genome-scale metabolic model of Chishuiella changwenlii DSM 27989: 7 reactions and 9 genes.
The model file names no subsystems; reactions are grouped by the subsystem or pathway that their identifiers have in BiGG, VMH, KEGG or MetaCyc, so a group may be only a fragment of its pathway.

1. Alanine racemase, EC 5.1.1.1
   L-Alanine ⇌ D-Alanine  (cytosol)
   Genes: WP_072932104.1

2. L-alanine transaminase, EC 2.6.1.2
   2-Oxoglutarate + L-Alanine ⇌ L-Glutamate + Pyruvate  (cytosol)
   Genes: WP_072932569.1 or WP_072934021.1

3. Aspartate transaminase, EC 2.6.1.1
   2-Oxoglutarate + L-Aspartate ⇌ L-Glutamate + Oxaloacetate  (cytosol)
   Genes: WP_072932569.1 or WP_072932755.1 or WP_072933268.1 or WP_072934021.1

4. L-asparaginase, EC 3.5.1.38
   L-Asparagine + H2O → L-Aspartate + Ammonium  (periplasm)
   Genes: WP_072929724.1

5. L-asparaginase, EC 3.5.1.38
   L-Asparagine + H2O → L-Aspartate + Ammonium  (cytosol)
   Genes: WP_072928958.1 or WP_072929724.1

6. Asparagine synthase (glutamine-hydrolysing), EC 6.3.5.4
   L-Aspartate + ATP + L-Glutamine + H2O → AMP + L-Asparagine + L-Glutamate + H+ + Diphosphate  (cytosol)
   Genes: WP_072931040.1

7. L-aspartase, EC 4.3.1.1
   L-Aspartate → Fumarate + Ammonium  (cytosol)
   Genes: WP_072932188.1

Genes: WP_072932104.1, WP_072932569.1, WP_072934021.1, WP_072928958.1, WP_072929724.1, WP_072931040.1, WP_072932188.1, WP_072932755.1, WP_072933268.1

Subsystem: Alanine and Aspartate Metabolism